Glycolysis in Candidatus Pantoea soli

Class: Carbohydrate degradation. Proteins placed by automatic annotation (unreviewed entries).

Sub-pathway: D-glyceraldehyde 3-phosphate and glycerone phosphate from D-glucose
Step 2 of 4: glucose-6-phosphate isomerase (EC 5.3.1.9). Genes: pgi (D8B20_01140, A0A518XHK1)
  alpha-D-glucose 6-phosphate = beta-D-fructose 6-phosphate [RHEA:11816]
Step 3 of 4: 6-phosphofructokinase (EC 2.7.1.11). Genes: D8B20_08200 (A0A518XCE8), pfkA (D8B20_16865, A0A518XGZ6)
  beta-D-fructose 6-phosphate + ATP = beta-D-fructose 1,6-bisphosphate + ADP + H(+) [RHEA:16109]
Step 4 of 4: fructose-bisphosphate aldolase (EC 4.1.2.13). Genes: D8B20_14115 (A0A518XFF5)
  beta-D-fructose 1,6-bisphosphate = D-glyceraldehyde 3-phosphate + dihydroxyacetone phosphate [RHEA:14729]

Sub-pathway: D-glyceraldehyde 3-phosphate from glycerone phosphate
Step 1 of 1: triose-phosphate isomerase (EC 5.3.1.1). Genes: D8B20_08315 (A0A518XCH3), tpiA (D8B20_16850, A0A518XGW4)
  D-glyceraldehyde 3-phosphate = dihydroxyacetone phosphate [RHEA:18585]

Sub-pathway: pyruvate from D-glyceraldehyde 3-phosphate
Step 2 of 5: phosphoglycerate kinase (EC 2.7.2.3). Genes: pgk (D8B20_14120, A0A518XFH0)
  (2R)-3-phosphoglycerate + ATP = (2R)-3-phospho-glyceroyl phosphate + ADP [RHEA:14801]
Step 3 of 5: phosphoglycerate mutase (2,3-diphosphoglycerate-dependent) (EC 5.4.2.11); phosphoglycerate mutase (2,3-diphosphoglycerate-independent) (EC 5.4.2.12). Genes: gpmB (D8B20_02995, A0A518X9P0), gpmA (D8B20_05480, A0A518XAZ6), gpmA (D8B20_21140, A0A518XJV4)
  (2R)-2-phosphoglycerate = (2R)-3-phosphoglycerate [RHEA:15901]
Step 4 of 5: phosphopyruvate hydratase (EC 4.2.1.11). Genes: eno (D8B20_13615, A0A518XF41), eno (D8B20_21145, A0A518XJY5)
  (2R)-2-phosphoglycerate = phosphoenolpyruvate + H2O [RHEA:10164]
Step 5 of 5: pyruvate kinase (EC 2.7.1.40). Genes: pykF (D8B20_07725, A0A518XC84), pyk (D8B20_09785, A0A518XD79)
  pyruvate + ATP = phosphoenolpyruvate + ADP + H(+) [RHEA:18157]
